Vitamin B6 metabolism in unclassified Clostridiales 1 (metagenomic species pangenome msp_1166)
Subsystem of Gut microbiome atlas model msp_1166, a genome-scale metabolic model of unclassified Clostridiales 1 (metagenomic species pangenome msp_1166). It holds 3 reactions.
The model file names no subsystems; reactions are grouped by the subsystem or pathway that their identifiers have in BiGG, VMH, KEGG or MetaCyc, so a group may be only a fragment of its pathway.

1. ATP:pyridoxal 5'-phosphotransferase (rxn00124), EC 2.7.1.35
   ATP + Pyridoxal => ADP + Pyridoxal phosphate  (cytosol)

2. ATP:pyridoxal 5'-phosphotransferase (rxn01396), EC 2.7.1.35
   ATP + Pyridoxol => ADP + Pyridoxine phosphate  (cytosol)

3. ATP:pyridoxal 5'-phosphotransferase (rxn01807), EC 2.7.1.35
   ATP + PM => ADP + Pyridoxamine phosphate  (cytosol)